EMBL GEMs Holospora undulata HU1: Transport, Outer Membrane
Organism: Holospora undulata HU1
4 reactions.
The model file names no subsystems; reactions are grouped by the subsystem or pathway that their identifiers have in BiGG, VMH, KEGG or MetaCyc, so a group may be only a fragment of its pathway.

reaction | equation | compartment | EC | gene rule | PMID
CHOLS LPAREN ex RPAREN | Choline sulfate [extracellular space] <=> Choline sulfate [periplasm] | several | - | - | -
Fe-enterobactin transport via ton system (extracellular) | Fe-enterobactin [extracellular space] + H+ [periplasm] => H+ [cytosol] + Fe-enterobactin [periplasm] | several | - | - | -
4-hydroxyphenylacetate transport via diffusion (extracellular to periplasm) | 4-Hydroxyphenylacetate [extracellular space] <=> 4-Hydroxyphenylacetate [periplasm] | several | - | - | -
KDO(2)-lipid IV A transport via vector (periplasm to extracellular) | KDO(2)-lipid IV(A) [periplasm] => KDO(2)-lipid IV(A) [extracellular space] | several | - | - | -